Hormone signaling, transport, and metabolism

Organism: Chondrus crispus
Source: Plant Reactome R-CCR-2744341

Inferred computationally, by protein orthology, from the curated rice pathway; names of forms and residue numbers follow that pathway's proteins.

Parent pathway: Metabolism and regulation
Sub-pathways:
- Strigolactone biosynthesis (followed by: Strigolactone signaling)
- Strigolactone signaling
- Brassinosteroid biosynthesis II
- Ethylene biosynthesis and signaling
- Salicylic acid signaling
- Auxin signalling

Members (sub-pathways included) (11): CHC_T00000146001, CHC_T00001840001, CHC_T00002078001, CHC_T00003437001, CHC_T00004955001, CHC_T00006499001, CHC_T00006961001, CHC_T00008353001, CHC_T00008438001, CHC_T00008826001, CHC_T00009267001